16bestgem Scytosiphon promiscuus MALE: 7-(3-amino-3-carboxypropyl)-wyosine biosynthesis
Organism: Scytosiphon promiscuus
3 reactions and 4 genes.

- S-adenosyl-L-methionine + guanine37 in tRNAPhe -> an N1-methylguanine37 in tRNAPhe + S-adenosyl-L-homocysteine + H+ in the cytosol. RXN-14517, encoded by S_promiscuus_M_contig55_15619_1.
- S-adenosyl-L-methionine + 4-demethylwyosine37 in tRNAPhe -> S-methyl-5'-thioadenosine + 7-[(3S)-3-amino-3-carboxypropyl]-4-demethylwyosine37 in tRNAPhe + H+ in the cytosol. RXN-14518, encoded by (S_promiscuus_M_contig22_6545_1) or (S_promiscuus_M_contig13_2532_1).
- S-adenosyl-L-methionine + 7-[(3S)-3-amino-3-carboxypropyl]-4-demethylwyosine37 in tRNAPhe -> 7-[(3S)-(3-amino-3-carboxypropyl)]-wyosine37 in tRNAPhe + S-adenosyl-L-homocysteine + H+ in the cytosol. RXN-14519, encoded by S_promiscuus_M_contig22_6410_1.